Organism: Thermogemmata fonticola. Proteins placed by automatic annotation (unreviewed entries).

Sub-pathway: 1-deoxy-D-xylulose 5-phosphate from D-glyceraldehyde 3-phosphate and pyruvate
Step 1 of 1: 1-deoxy-D-xylulose-5-phosphate synthase (EC 2.2.1.7). Genes: dxs (H0921_02545, A0A7V8VBL0)
  D-glyceraldehyde 3-phosphate + pyruvate + H(+) = 1-deoxy-D-xylulose 5-phosphate + CO2 [RHEA:12605]

Pathway: 1-deoxy-D-xylulose 5-phosphate biosynthesis (metabolic intermediate biosynthesis) in Thermogemmata fonticola.
